Galactose metabolism - Paenibacillus psychroresistens
KEGG pathway ppsc00052
Organism: Paenibacillus psychroresistens (Prokaryotes > Bacteria > Bacilli > Paenibacillus)
Projected from a reference pathway through KEGG orthologs, so not all of it need apply to this organism.
Class: Metabolism > Carbohydrate metabolism

[Galactose degradation, Leloir pathway, galactose => alpha-D-glucose-1P (module M00632, complete in this genome)]
1. D-Galactose <=> alpha-D-Galactose (R10619, EC 5.1.3.3). Catalysed by aldose 1-epimerase: EHS13_15125, EHS13_30425.
2. alpha-D-Galactose => alpha-D-Galactose 1-phosphate. ATP + alpha-D-Galactose <=> ADP + alpha-D-Galactose 1-phosphate (R01092, EC 2.7.1.6). Catalysed by galactokinase: EHS13_22415.
3. alpha-D-Galactose 1-phosphate + UDP-glucose <=> UDP-alpha-D-galactose + D-Glucose 1-phosphate. UDP-glucose + alpha-D-Galactose 1-phosphate <=> D-Glucose 1-phosphate + UDP-alpha-D-galactose (R00955, EC 2.7.7.12). Catalysed by UDPglucose--hexose-1-phosphate uridylyltransferase: EHS13_22405.
4. UDP-alpha-D-galactose <=> UDP-glucose. UDP-glucose <=> UDP-alpha-D-galactose (R00291, EC 5.1.3.2). Catalysed by UDP-glucose 4-epimerase: EHS13_08495, EHS13_21720, galE (EHS13_22410).

[Further reactions]
* D-Galactonate => 2-Dehydro-3-deoxy-D-galactonate. D-Galactonate <=> 2-Dehydro-3-deoxy-D-galactonate + H2O (R03033, EC 4.2.1.6). Catalysed by galactonate dehydratase: EHS13_14240, EHS13_27110.
* D-Tagatose 6-phosphate <=> D-Tagatose 1,6-bisphosphate. D-Tagatose 6-phosphate + ATP <=> D-Tagatose 1,6-bisphosphate + ADP (R03236, EC 2.7.1.11, 2.7.1.144). Catalysed by 6-phosphofructokinase 1: pfkA (EHS13_22475); tagatose 6-phosphate kinase: pfkB (EHS13_20705).
* D-Tagatose 1,6-bisphosphate <=> Glycerone phosphate + D-Glyceraldehyde 3-phosphate (R01069, EC 4.1.2.40). Catalysed by tagatose 1,6-diphosphate aldolase GatY/KbaY: fba (EHS13_20710).
* D-Tagatose 6-phosphate <=> D-Tagatose 1,6-bisphosphate. CTP + D-Tagatose 6-phosphate <=> CDP + D-Tagatose 1,6-bisphosphate (R03237, EC 2.7.1.11). Catalysed by 6-phosphofructokinase 1: pfkA.
* D-Tagatose 6-phosphate <=> D-Tagatose 1,6-bisphosphate. UTP + D-Tagatose 6-phosphate <=> UDP + D-Tagatose 1,6-bisphosphate (R03238, EC 2.7.1.11). Catalysed by 6-phosphofructokinase 1: pfkA.
* D-Tagatose 6-phosphate <=> D-Tagatose 1,6-bisphosphate. ITP + D-Tagatose 6-phosphate <=> IDP + D-Tagatose 1,6-bisphosphate (R03239, EC 2.7.1.11). Catalysed by 6-phosphofructokinase 1: pfkA.
* D-Galactose <=> D-Tagatose (R13545, EC 5.3.1.4). Catalysed by L-arabinose isomerase: EHS13_16320, EHS13_26830.
* Lactose => alpha-D-Glucose + D-Galactose. Lactose + H2O <=> alpha-D-Glucose + D-Galactose (R01678, EC 3.2.1.23). Catalysed by beta-galactosidase: EHS13_02745, EHS13_22115, EHS13_23200, EHS13_33500.
* alpha-D-Glucose <=> alpha-D-Glucose 6-phosphate. ATP + alpha-D-Glucose <=> ADP + alpha-D-Glucose 6-phosphate (R01786, EC 2.7.1.2). Catalysed by glucokinase: EHS13_01995, EHS13_02850, EHS13_07930, EHS13_10165, EHS13_20715, EHS13_22805, EHS13_35410.
* Galactan => D-Galactose. Galactan + H2O <=> D-Galactose + Galactan (R01105, EC 3.2.1.23). Catalysed by beta-galactosidase: EHS13_02745, EHS13_22115, EHS13_23200, EHS13_33500; beta-galactosidase: EHS13_10990, EHS13_11970, EHS13_11980, EHS13_12450, EHS13_14655, EHS13_15040, EHS13_23900, EHS13_24090, EHS13_25490, EHS13_27860.
* alpha-D-Galactosyl-(1->3)-1D-myo-inositol <=> D-Galactose + myo-Inositol. alpha-D-Galactosyl-(1->3)-1D-myo-inositol + H2O <=> myo-Inositol + D-Galactose (R01194, EC 3.2.1.22). Catalysed by alpha-galactosidase: EHS13_06495, EHS13_21410, EHS13_25665; alpha-galactosidase: EHS13_02385, EHS13_03170, EHS13_04875, EHS13_04880, EHS13_07195, EHS13_09195, EHS13_12065, EHS13_14790, EHS13_17005, EHS13_21335, EHS13_22105, EHS13_23265, EHS13_24220, EHS13_28325, EHS13_30925, EHS13_33380, EHS13_35850.
* Raffinose => Sucrose. Raffinose + H2O <=> D-Galactose + Sucrose (R01103, EC 3.2.1.22). Catalysed by alpha-galactosidase: EHS13_06495, EHS13_21410, EHS13_25665; alpha-galactosidase: EHS13_02385, EHS13_03170, EHS13_04875, EHS13_04880, EHS13_07195, EHS13_09195, EHS13_12065, EHS13_14790, EHS13_17005, EHS13_21335, EHS13_22105, EHS13_23265, EHS13_24220, EHS13_28325, EHS13_30925, EHS13_33380, EHS13_35850.
* Sucrose => D-Glucose + D-Fructose. Sucrose + H2O <=> D-Fructose + D-Glucose (R00801, EC 3.2.1.20, 3.2.1.26). Catalysed by alpha-glucosidase: EHS13_02390; beta-fructofuranosidase: EHS13_34155.
* Raffinose => Melibiose. Raffinose + H2O <=> Melibiose + D-Fructose (R02410, EC 3.2.1.26). Catalysed by beta-fructofuranosidase: EHS13_34155.
* Melibiose => D-Galactose + D-Glucose. Melibiose + H2O <=> D-Galactose + D-Glucose (R01101, EC 3.2.1.22). Catalysed by alpha-galactosidase: EHS13_06495, EHS13_21410, EHS13_25665; alpha-galactosidase: EHS13_02385, EHS13_03170, EHS13_04875, EHS13_04880, EHS13_07195, EHS13_09195, EHS13_12065, EHS13_14790, EHS13_17005, EHS13_21335, EHS13_22105, EHS13_23265, EHS13_24220, EHS13_28325, EHS13_30925, EHS13_33380, EHS13_35850.
* Stachyose => D-Galactose + Raffinose. Stachyose + H2O <=> Raffinose + D-Galactose (R03634, EC 3.2.1.22). Catalysed by alpha-galactosidase: EHS13_06495, EHS13_21410, EHS13_25665; alpha-galactosidase: EHS13_02385, EHS13_03170, EHS13_04875, EHS13_04880, EHS13_07195, EHS13_09195, EHS13_12065, EHS13_14790, EHS13_17005, EHS13_21335, EHS13_22105, EHS13_23265, EHS13_24220, EHS13_28325, EHS13_30925, EHS13_33380, EHS13_35850.
* Stachyose => D-Gal alpha 1->6D-Gal alpha 1->6D-Glucose. Stachyose + H2O <=> D-Gal alpha 1->6D-Gal alpha 1->6D-Glucose + D-Fructose (R03635, EC 3.2.1.26). Catalysed by beta-fructofuranosidase: EHS13_34155.
* D-Gal alpha 1->6D-Gal alpha 1->6D-Glucose => Melibiose + D-Galactose. D-Gal alpha 1->6D-Gal alpha 1->6D-Glucose + H2O <=> D-Galactose + Melibiose (R05549, EC 3.2.1.22). Catalysed by alpha-galactosidase: EHS13_06495, EHS13_21410, EHS13_25665; alpha-galactosidase: EHS13_02385, EHS13_03170, EHS13_04875, EHS13_04880, EHS13_07195, EHS13_09195, EHS13_12065, EHS13_14790, EHS13_17005, EHS13_21335, EHS13_22105, EHS13_23265, EHS13_24220, EHS13_28325, EHS13_30925, EHS13_33380, EHS13_35850.
* D-Glucose 1-phosphate <=> UDP-glucose. UTP + D-Glucose 1-phosphate <=> Diphosphate + UDP-glucose (R00289, EC 2.7.7.9). Catalysed by UTP--glucose-1-phosphate uridylyltransferase: galU (EHS13_05575), galU (EHS13_08550), EHS13_10745, galU (EHS13_19710), galU (EHS13_21250).
* D-Glucose 1-phosphate <=> alpha-D-Glucose 6-phosphate (R00959, EC 5.4.2.2). Catalysed by phosphoglucomutase: EHS13_00440.
* 3-beta-D-Galactosyl-sn-glycerol <=> Glycerol + D-Galactose. 3-beta-D-Galactosyl-sn-glycerol + H2O <=> D-Galactose + Glycerol (R01104, EC 3.2.1.22). Catalysed by alpha-galactosidase: EHS13_06495, EHS13_21410, EHS13_25665; alpha-galactosidase: EHS13_02385, EHS13_03170, EHS13_04875, EHS13_04880, EHS13_07195, EHS13_09195, EHS13_12065, EHS13_14790, EHS13_17005, EHS13_21335, EHS13_22105, EHS13_23265, EHS13_24220, EHS13_28325, EHS13_30925, EHS13_33380, EHS13_35850.
* Epimelibiose <=> D-Mannose + D-Galactose. Epimelibiose + H2O <=> D-Mannose + D-Galactose (R01329, EC 3.2.1.22). Catalysed by alpha-galactosidase: EHS13_06495, EHS13_21410, EHS13_25665; alpha-galactosidase: EHS13_02385, EHS13_03170, EHS13_04875, EHS13_04880, EHS13_07195, EHS13_09195, EHS13_12065, EHS13_14790, EHS13_17005, EHS13_21335, EHS13_22105, EHS13_23265, EHS13_24220, EHS13_28325, EHS13_30925, EHS13_33380, EHS13_35850.
* Melibiitol <=> D-Sorbitol + D-Galactose. Melibiitol + H2O <=> D-Sorbitol + D-Galactose (R02926, EC 3.2.1.22). Catalysed by alpha-galactosidase: EHS13_06495, EHS13_21410, EHS13_25665; alpha-galactosidase: EHS13_02385, EHS13_03170, EHS13_04875, EHS13_04880, EHS13_07195, EHS13_09195, EHS13_12065, EHS13_14790, EHS13_17005, EHS13_21335, EHS13_22105, EHS13_23265, EHS13_24220, EHS13_28325, EHS13_30925, EHS13_33380, EHS13_35850.

[Compounds on the reference map, across all species]
UDP-glucose; D-Glucose; UDP-alpha-D-galactose; D-Fructose 6-phosphate; Sucrose; D-Fructose; D-Glucose 1-phosphate; Glycerone phosphate; Glycerol; D-Glyceraldehyde 3-phosphate; D-Galactose; myo-Inositol; D-Mannose; Lactose; alpha-D-Glucose; alpha-D-Galactose 1-phosphate; Raffinose; D-Glyceraldehyde; alpha-D-Glucose 6-phosphate; D-Sorbitol; D-Tagatose; D-Galactonate; alpha-D-Galactose; D-Tagatose 6-phosphate; D-Galactose 6-phosphate; N-Acetyl-D-galactosamine; 2-Dehydro-3-deoxy-D-galactonate; alpha-D-Galactosyl-(1->3)-1D-myo-inositol; 2-Dehydro-3-deoxy-6-phospho-D-galactonate; Stachyose; Galactitol; D-Galactosamine; D-Galactono-1,5-lactone; D-Galactono-1,4-lactone; UDP-alpha-D-galactofuranose; D-Tagatose 1,6-bisphosphate; Lactose 6'-phosphate; Melibiitol; Epimelibiose; 3-beta-D-Galactosyl-sn-glycerol; Melibiose; D-Gal alpha 1->6D-Gal alpha 1->6D-Glucose; Galactan; Galactitol 1-phosphate; N-Acetyl-D-galactosamine 6-phosphate; D-Galactosamine 6-phosphate

[Modules complete in this genome]
* Galactose degradation, Leloir pathway, galactose => alpha-D-glucose-1P (M00632)
* UDP-Gal biosynthesis, Gal => UDP-Gal (M00554)

[Related pathways]
* Glycolysis / Gluconeogenesis; Pentose phosphate pathway; Pentose and glucuronate interconversions; Fructose and mannose metabolism; Amino sugar and nucleotide sugar metabolism
